# Fatty acid degradation - Rasiella rasia
KEGG pathway mgel00071
Organism: Rasiella rasia (Prokaryotes > Bacteria > Bacteroidota > Rasiella)
Genes are placed on KEGG's reference pathway by orthology. The organism may not use every step.
Only part of this genome's gene assignments is listed here.
Class: Metabolism > Lipid metabolism

Reactions
  3-Oxopalmitoyl-CoA <=> Tetradecanoyl-CoA + Acetyl-CoA. Tetradecanoyl-CoA + Acetyl-CoA <=> CoA + 3-Oxopalmitoyl-CoA (R03991, EC 2.3.1.16). Catalysed by acetyl-CoA acyltransferase: G5B37_14590.
  3-Oxotetradecanoyl-CoA <=> Lauroyl-CoA + Acetyl-CoA. Lauroyl-CoA + Acetyl-CoA <=> CoA + 3-Oxotetradecanoyl-CoA (R03858, EC 2.3.1.16). Catalysed by acetyl-CoA acyltransferase: G5B37_14590.
  3-Oxododecanoyl-CoA <=> Decanoyl-CoA + Acetyl-CoA. Decanoyl-CoA + Acetyl-CoA <=> CoA + 3-Oxododecanoyl-CoA (R04742, EC 2.3.1.16). Catalysed by acetyl-CoA acyltransferase: G5B37_14590.
  3-Oxodecanoyl-CoA <=> Octanoyl-CoA + Acetyl-CoA. Octanoyl-CoA + Acetyl-CoA <=> CoA + 3-Oxodecanoyl-CoA (R03778, EC 2.3.1.16). Catalysed by acetyl-CoA acyltransferase: G5B37_14590.
  3-Oxooctanoyl-CoA <=> Hexanoyl-CoA + Acetyl-CoA. Hexanoyl-CoA + Acetyl-CoA <=> CoA + 3-Oxooctanoyl-CoA (R04747, EC 2.3.1.16). Catalysed by acetyl-CoA acyltransferase: G5B37_14590.
  3-Oxohexanoyl-CoA <=> Butanoyl-CoA + Acetyl-CoA. Acetyl-CoA + Butanoyl-CoA <=> CoA + 3-Oxohexanoyl-CoA (R01177, EC 2.3.1.16, 2.3.1.9). Catalysed by acetyl-CoA C-acetyltransferase: G5B37_02580; acetyl-CoA acyltransferase: G5B37_14590.
  Acetoacetyl-CoA <=> Acetyl-CoA. 2 Acetyl-CoA <=> CoA + Acetoacetyl-CoA (R00238, EC 2.3.1.16, 2.3.1.9). Catalysed by acetyl-CoA C-acetyltransferase: G5B37_02580; acetyl-CoA acyltransferase: G5B37_14590.
  Aldehyde <=> Fatty acid. Aldehyde + NAD+ + H2O <=> Fatty acid + NADH + H+ (R00631, EC 1.2.1.3). Catalysed by aldehyde dehydrogenase (NAD+): G5B37_14860.
